Pathway: p53 signaling pathway - Caloenas nicobarica (Nicobar pigeon)
KEGG pathway cnic04115
Organism: Caloenas nicobarica (Nicobar pigeon) (Eukaryotes > Animals > Birds > other Neoaves)
Derived from the reference map by orthology, which does not show that the pathway is active here.
Only part of this genome's gene assignments is listed here.
Class: Cellular Processes > Cell growth and death

## Interactions and regulation (reference wiring, genes placed by orthology)
* Key: -> activation, -| inhibition, => induced expression, =| repressed expression, --- binding, -+- dissociation, ..> indirect effect, -/- lost interaction, ... state change.
* CDKN1A -| the complex of CDK4/CDK6 + CCND1/CCND2/CCND3; the complex of CDK2 + CCNE2/CCNE1
* SFN -| the complex of CDK1 + CCNB1/CCNB2
* ATM -> CHEK2 (phosphorylation)
* ATR -> CHEK1 (phosphorylation)
* GADD45B/GADD45A/GADD45G -| the complex of CDK1 + CCNB1/CCNB2
* SIVA1 -| BCL2L1; BCL2
* SIAH1 ..> 135985365 [CYC]
* 135985365 [CYC] -> CASP9
* CASP9 -> CASP3
* BID ..> 135985365 [CYC]
* APAF1 -> CASP9
* MDM4 -> MDM2
* IGFBP3 -| IGF1

## Genes
* PTEN (135990950): phosphatidylinositol-3,4,5-trisphosphate 3-phosphatase and dual-specificity protein phosphatase PTEN [K01110; EC 3.1.3.16, 3.1.3.48, 3.1.3.67]
* APAF1 (135989323): apoptotic protease-activating factor [K02084]
* CDK1 (135990981): cyclin-dependent kinase 1 [K02087; EC 2.7.11.22, 2.7.11.23]
* CDK4 (136000550): cyclin-dependent kinase 4 [K02089; EC 2.7.11.22]
* CDK6 (135985221): cyclin-dependent kinase 6 [K02091; EC 2.7.11.22]
* BCL2 (135986127): apoptosis regulator Bcl-2 [K02161]
* CASP3 (135987913): caspase 3 [K02187; EC 3.4.22.56]
* CDK2 (136000449): cyclin-dependent kinase 2 [K02206; EC 2.7.11.22]
* CHEK1 (135998822): serine/threonine-protein kinase CHEK1 [K02216; EC 2.7.11.1]
* 135995876: plasminogen activator inhibitor 1-like [K03982]
* 135995877: LOW QUALITY PROTEIN: plasminogen activator inhibitor 1-like [K03982]
* 135995878: plasminogen activator inhibitor 1-like [K03982]
* FAS (135990937): tumor necrosis factor receptor superfamily member 6 [K04390]
* CASP9 (135997377): caspase 9 [K04399; EC 3.4.22.62]
* GADD45B (135999121): growth arrest and DNA-damage-inducible protein [K04402]
* GADD45A (136001842): growth arrest and DNA-damage-inducible protein [K04402]
* GADD45G (136001866): growth arrest and DNA-damage-inducible protein [K04402]
* CCND1 (135988905): G1/S-specific cyclin-D1 [K04503]
* SIAH1 (135992246): E3 ubiquitin-protein ligase SIAH1 [K04506; EC 2.3.2.27]
* BCL2L1 (135994771): Bcl-2-like 1 (apoptosis regulator Bcl-X) [K04570]
* ADGRB1 (135984922): adhesion G protein-coupled receptor B1 [K04596]
* 135998489: tumor necrosis factor receptor superfamily member 10A/B [K04722]
* BID (135998073): BH3 interacting domain death agonist [K04726]
* ATM (135991230): serine-protein kinase ATM [K04728; EC 2.7.11.1]
* IGF1 (135996768): insulin-like growth factor 1 [K05459]
* CCNB1 (136002060): G2/mitotic-specific cyclin-B1 [K05868]
* CD82 (135989351): CD82 antigen [K06509]
* CDKN1A (135997135): cyclin-dependent kinase inhibitor 1A [K06625]
* CCNE2 (135985190): G1/S-specific cyclin-E1 [K06626]
* CCNE1 (135991991): G1/S-specific cyclin-E1 [K06626]
* ATR (135991531): serine/threonine-protein kinase ATR [K06640; EC 2.7.11.1]
* CHEK2 (135995052): serine/threonine-protein kinase CHEK2 [K06641; EC 2.7.11.1]
* MDM2 (135998517): E3 ubiquitin-protein ligase Mdm2 [K06643; EC 2.3.2.27]
* SFN (135997738): stratifin [K06644]
* TSC2 (135994588): tuberous sclerosis 2 [K07207]
* 135985365: cytochrome c [K08738]
* MDM4 (135997060): protein Mdm4 [K10127]
* GTSE1 (136002997): G-2 and S-phase expressed protein 1 [K10129]
* PIDD1 (135989148): leucine-rich repeats and death domain-containing protein [K10130]
* PMAIP1 (136002453): phorbol-12-myristate-13-acetate-induced protein 1 [K10131]
* TP53I3 (135987791): NADPH:quinone reductase [K10133; EC 1.6.5.5]
* EI24 (135998771): etoposide-induced 2.4 mRNA [K10134]
* ZMAT3 (135991619): zinc finger, matrin type 3 [K10137]
* IGFBP3 (135986235): insulin-like growth factor-binding protein 3 [K10138]
* SERPINB5 (135985624): serpin B5 [K10139]
* DDB2 (135989946): DNA damage-binding protein 2 [K10140]
* SESN1 (135986647): sestrin 1/3 [K10141]
* SESN3 (135988427): sestrin 1/3 [K10141]
* 135993351: sestrin 1/3 [K10141]
* STEAP3 (135990180): metalloreductase STEAP3 [K10142; EC 1.16.1.-]
* COP1 (135996736): E3 ubiquitin-protein ligase RFWD2 [K10143; EC 2.3.2.27]
* RCHY1 (135988283): RING finger and CHY zinc finger domain-containing protein 1 [K10144; EC 2.3.2.27]
* CCNG1 (135993827): cyclin G1 [K10145]
* CCNG2 (135988682): cyclin G2 [K10146]
* PPM1D (135995771): protein phosphatase 1D [K10147; EC 3.1.3.16]
* TP73 (135997307): tumor protein p73 [K10148]
* CCND2 (136001195): G1/S-specific cyclin-D2 [K10151]
* CCND3 (135997140): G1/S-specific cyclin-D3 [K10152]
* RRM2B (135985231): ribonucleoside-diphosphate reductase subunit M2 [K10808; EC 1.17.4.1]
* RRM2 (135987244): ribonucleoside-diphosphate reductase subunit M2 [K10808; EC 1.17.4.1]
* THBS1 (135988815): thrombospondin 1 [K16857]
* GORAB (135996820): RAB6-interacting Golgin [K19748]
* SESN2 (135997869): sestrin 2 [K20394]
* CCNB2 (135992750): G2/mitotic-specific cyclin-B2 [K21770]
* SIVA1 (135989288): apoptosis regulatory protein Siva [K22744]
* AIFM2 (135990624): apoptosis-inducing factor 2 [K22745]
* PPP1R13L (136001091): RelA-associated inhibitor [K27356]
